Teichoic acid biosynthesis in Pseudoselenomonas ruminis

Class: Cell wall biogenesis. Proteins placed by automatic annotation (unreviewed entries).

Member: N-acetylglucosaminyldiphosphoundecaprenol N-acetyl-beta-D-mannosaminyltransferase (EC 2.4.1.187). Genes: FZ040_01265 (A0A5D6WB38)
  UDP-N-acetyl-alpha-D-mannosamine + N-acetyl-alpha-D-glucosaminyl-di-trans,octa-cis-undecaprenyl diphosphate = N-acetyl-beta-D-mannosaminyl-(1->4)-N-acetyl-alpha-D-glucosaminyl di-trans,octa-cis-undecaprenyl diphosphate + UDP + H(+) [RHEA:16053]
